Protein homeostasis > ubiquitin-proteasome system > 26S proteasome > 20S core particle > beta-type components > component beta type-4
Oryza alta, MapMan bin assignment (PLAZA 5.0)

Identifier: 19.2.5.1.2.4
Parent bin: Protein homeostasis > ubiquitin-proteasome system > 26S proteasome > 20S core particle > beta-type components

Genes assigned to this bin (2):
- GWHGAZTO026122
- GWHGAZTO076066
